MapMan bin: RNA processing > organelle machinery > pre-mRNA splicing > mitochondrial RNA splicing > group-II intron splicing > splicing factor (mCSF)
Species: Magnolia biondii
Database: MapMan bin assignment (PLAZA 5.0)
Identifier: 16.11.4.2.1.8
Parent bin: RNA processing > organelle machinery > pre-mRNA splicing > mitochondrial RNA splicing > group-II intron splicing

Genes assigned to this bin (1):
- MBI02_g13017_MAGBIO
